# Protein homeostasis > protein quality control > Hsp90 chaperone system > Hsp90-co-chaperone (SGT1)

Organism: Lotus japonicus
Source: MapMan bin assignment (PLAZA 5.0)

Genes assigned to this bin (3):
- Lj1g0027930
- Lj2g0006755
- LjContig00312_ERROPOS870357g0000946

Identifier: 19.1.6.3
Parent bin: Protein homeostasis > protein quality control > Hsp90 chaperone system
